ZNF274: predicted functional interactions
Reactome functional interaction network. Organism: Homo sapiens.

ZNF274 has a predicted functional interaction (classifier score) with HIVEP2 (0.89), SP2 (0.88), ZBTB32 (0.89), ZKSCAN3 (0.88), ZNF10 (0.94), ZNF100 (0.88), ZNF174 (0.88), ZNF253 (0.88), ZNF281 (0.91), ZNF32 (0.88), ZNF394 (0.88), ZNF398 (0.88), ZNF430 (0.88), ZNF431 (0.88), ZNF562 (0.88), ZNF641 (0.88), ZNF682 (0.88), ZNF85 (0.89), ZNF875 (0.90), ZSCAN1 (0.88), ZSCAN16 (0.88).